Organism: Lotus japonicus
Source: MapMan bin assignment (MapMan store resource 543)

De-novo pathway (2):
lotjagi2g1v0061600 lotjagi2g1v0246300

Preiss-Handler salvage pathway (4):
lotjagi2g1v0021600, lotjagi4g1v0039800, lotjagi4g1v0103900, lotjagi4g1v0161200

Nicotinamide/nicotinate mononucleotide adenylyltransferase (3):
lotjagi1g1v0015800, lotjagi1g1v0190800, lotjagi3g1v0025000_lc

Synthase (2):
lotjagi4g1v0438000, lotjagi4g1v0438100

Kinase (5):
lotjagi3g1v0536700, lotjagi1g1v0157200, lotjagi3g1v0257800_lc, lotjagi1g1v0266100, lotjagi3g1v0304000

Homeostasis (6):
lotjagi1g1v0005100, lotjagi3g1v0257000, lotjagi4g1v0006000, lotjagi4g1v0199700, lotjagi6g1v0024100, lotjagi6g1v0142600

MapMan bin: Coenzyme metabolism > NAD/NADP biosynthesis
Identifier: 7.9
Parent bin: Coenzyme metabolism
Child terms with annotated genes: Coenzyme metabolism > NAD/NADP biosynthesis > de-novo pathway (2); Coenzyme metabolism > NAD/NADP biosynthesis > Preiss-Handler salvage pathway (4); Coenzyme metabolism > NAD/NADP biosynthesis > nicotinamide/nicotinate mononucleotide adenylyltransferase (3); Coenzyme metabolism > NAD/NADP biosynthesis > NAD synthase (2); Coenzyme metabolism > NAD/NADP biosynthesis > NAD kinase (5); Coenzyme metabolism > NAD/NADP biosynthesis > NAD homeostasis (6)
